EMBL GEMs Oceanobacillus iheyensis HTE831: Transport, extracellular
Organism: Oceanobacillus iheyensis HTE831
46 reactions and 39 genes.
The model file names no subsystems; reactions are grouped by the subsystem or pathway that their identifiers have in BiGG, VMH, KEGG or MetaCyc, so a group may be only a fragment of its pathway.

1. Acetoacetate transport via proton symport (ACACt2)
   Acetoacetate [extracellular space] + H+ [extracellular space] ⇌ Acetoacetate [cytosol] + H+ [cytosol]
   Genes: WP_011066942.1

2. Acetaldehyde reversible transport (ACALDt)
   Acetaldehyde [extracellular space] ⇌ Acetaldehyde [cytosol]
   Genes: none (spontaneous)

3. L alanine reversible transport via proton symport (ALAt2r)
   L-Alanine [extracellular space] + H+ [extracellular space] ⇌ L-Alanine [cytosol] + H+ [cytosol]
   Genes: WP_011064782.1 or WP_011067084.1

4. Alanine-Sodium symporter (ALAt4)
   L-Alanine [extracellular space] + Sodium [extracellular space] → L-Alanine [cytosol] + Sodium [cytosol]
   Genes: WP_011064782.1 or WP_011065278.1

5. L arganine reversible transport via proton symport (ARGt2r)
   L-Arginine [extracellular space] + H+ [extracellular space] → L-Arginine [cytosol] + H+ [cytosol]
   Genes: WP_011067330.1

6. Butyrate transport via proton symport, reversible (BUTt2r)
   Butyrate (n-C4:0) [extracellular space] + H+ [extracellular space] ⇌ Butyrate (n-C4:0) [cytosol] + H+ [cytosol]
   Genes: WP_011066942.1

7. Benzoate transport (diffusion) (BZt)
   Benzoate [extracellular space] ⇌ Benzoate [cytosol]
   Genes: none (spontaneous)

8. Lysine/Cadaverine antiporter (CADVt)
   1,5-Diaminopentane [cytosol] + H+ [extracellular space] + L-Lysine [extracellular space] → H+ [cytosol] + L-Lysine [cytosol] + 1,5-Diaminopentane [extracellular space]

9. Choline transport via proton symport (CHLt2)
   Choline [extracellular space] + H+ [extracellular space] ⇌ Choline [cytosol] + H+ [cytosol]
   Genes: WP_041544085.1

10. Citrate transport via sodium symport (CITt4_1)
   Citrate [extracellular space] + Sodium [extracellular space] → Citrate [cytosol] + Sodium [cytosol]
   Genes: WP_011067613.1

11. CO2 transporter via diffusion (CO2t)
   CO2 [extracellular space] ⇌ CO2 [cytosol]
   Genes: none (spontaneous)

12. Cytidine transport in via sodium symport (CYTDt4)
   Cytidine [extracellular space] + Sodium [extracellular space] → Cytidine [cytosol] + Sodium [cytosol]
   Genes: WP_011065492.1

13. Deoxyadenosine transport in via proton symport (DADNt2)
   Deoxyadenosine [extracellular space] + H+ [extracellular space] → Deoxyadenosine [cytosol] + H+ [cytosol]
   Genes: WP_011065492.1

14. Deoxycytidine transport in via proton symport (DCYTt2)
   Deoxycytidine [extracellular space] + H+ [extracellular space] → Deoxycytidine [cytosol] + H+ [cytosol]
   Genes: WP_011065492.1

15. D lactate transport via proton symport (D_LACt2)
   H+ [extracellular space] + D-Lactate [extracellular space] ⇌ H+ [cytosol] + D-Lactate [cytosol]
   Genes: WP_011064773.1

16. Deoxyribose transport via ABC system (DRIBabc)
   ATP [cytosol] + H2O [cytosol] + Deoxyribose [extracellular space] → ADP [cytosol] + H+ [cytosol] + Phosphate [cytosol] + Deoxyribose [cytosol]
   Genes: WP_011066965.1 and WP_011066967.1 and WP_011066968.1 and WP_050750222.1

17. Deoxyuridine transport in via proton symport (DURIt2)
   Deoxyuridine [extracellular space] + H+ [extracellular space] → Deoxyuridine [cytosol] + H+ [cytosol]
   Genes: WP_011065492.1

18. Ethanolamine transport via diffusion  extracellular (ETHAt)
   Ethanolamine [extracellular space] ⇌ Ethanolamine [cytosol]

19. Glycolate transport via proton symport, reversible (GLYCLTt2r)
   Glycolate [extracellular space] + H+ [extracellular space] ⇌ Glycolate [cytosol] + H+ [cytosol]
   Genes: WP_011064773.1

20. Glycerol transport via channel (GLYCt)
   Glycerol [cytosol] ⇌ Glycerol [extracellular space]
   Genes: WP_011066869.1

21. Glycine reversible transport via proton symport (GLYt2r)
   Glycine [extracellular space] + H+ [extracellular space] ⇌ Glycine [cytosol] + H+ [cytosol]
   Genes: WP_011064782.1

22. Guanine reversible transport via proton symport (GUAt2r)
   Guanine [extracellular space] + H+ [extracellular space] → Guanine [cytosol] + H+ [cytosol]
   Genes: WP_011065131.1 or WP_041544128.1

23. H2O transport via diffusion (H2Ot)
   H2O [extracellular space] ⇌ H2O [cytosol]
   Genes: none (spontaneous)

24. H2St
   Hydrogen sulfide [extracellular space] ⇌ Hydrogen sulfide [cytosol]
   Genes: none (spontaneous)

25. Hypoxanthine reversible transport via proton symport (HXANt2r)
   H+ [extracellular space] + Hypoxanthine [extracellular space] → H+ [cytosol] + Hypoxanthine [cytosol]
   Genes: WP_011065131.1 or WP_041544128.1

26. Potassium reversible transport  via proton symport (Kt2r)
   H+ [extracellular space] + Potassium [extracellular space] → H+ [cytosol] + Potassium [cytosol]
   Genes: WP_011065813.1 or WP_011067829.1 or (WP_011065794.1 and WP_011065813.1)

27. L lactate reversible transport via proton symport (L_LACt2r)
   H+ [extracellular space] + L-Lactate [extracellular space] ⇌ H+ [cytosol] + L-Lactate [cytosol]
   Genes: WP_011064773.1

28. Methanol diffusion (MEOHt2)
   Methanol [extracellular space] ⇌ Methanol [cytosol]

29. Sodium proton antiporter  HNA is 11 (NAt3_1)
   Sodium [cytosol] + H+ [extracellular space] → H+ [cytosol] + Sodium [extracellular space]
   Genes: WP_011066387.1 or WP_011066388.1 or WP_011066391.1 or WP_011066392.1 or WP_011067271.1 or WP_011067436.1 or WP_011067500.1 or WP_011067503.1 or WP_011067504.1

30. Sodium proton antiporter (H:NA is 1.5) (NAt3_15)
   2 Sodium [cytosol] + 3 H+ [extracellular space] → 3 H+ [cytosol] + 2 Sodium [extracellular space]
   Genes: WP_011065285.1

31. Ammonia reversible transport (NH4t)
   Ammonium [extracellular space] ⇌ Ammonium [cytosol]
   Genes: WP_011065610.1 (can also be spontaneous)

32. Nmntp (NMNTP)
   H+ [extracellular space] + NMN [extracellular space] → H+ [cytosol] + NMN [cytosol]

33. NO transport (diffusion) (NOt)
   Nitric oxide [extracellular space] ⇌ Nitric oxide [cytosol]

34. O2 transport  diffusion (O2t)
   O2 [extracellular space] ⇌ O2 [cytosol]
   Genes: none (spontaneous)

35. Orntithine reversible transport in via proton symport (ORNt2r)
   H+ [extracellular space] + Ornithine [extracellular space] → H+ [cytosol] + Ornithine [cytosol]
   Genes: WP_011067330.1

36. Phosphate reversible transport via symport (PIt2r)
   H+ [extracellular space] + Phosphate [extracellular space] ⇌ H+ [cytosol] + Phosphate [cytosol]
   Genes: WP_011066933.1

37. Pantothenate reversible transport via proton symport (PNTOt2)
   H+ [extracellular space] + (R)-Pantothenate [extracellular space] ⇌ H+ [cytosol] + (R)-Pantothenate [cytosol]
   Genes: WP_011066833.1

38. Pantothenate sodium symporter (PNTOt4)
   Sodium [extracellular space] + (R)-Pantothenate [extracellular space] ⇌ Sodium [cytosol] + (R)-Pantothenate [cytosol]
   Genes: WP_011064905.1

39. L proline reversible transport via proton symport (PROt2r)
   H+ [extracellular space] + L-Proline [extracellular space] ⇌ H+ [cytosol] + L-Proline [cytosol]
   Genes: WP_011065757.1 or WP_011065760.1 or WP_011067592.1

40. Na+/Proline-L symporter (PROt4)
   Sodium [extracellular space] + L-Proline [extracellular space] → Sodium [cytosol] + L-Proline [cytosol]
   Genes: WP_011067225.1

41. Spermidine transport out via proton antiport (SPMDt3)
   Spermidine [cytosol] + H+ [extracellular space] → H+ [cytosol] + Spermidine [extracellular space]
   Genes: WP_011066107.1

42. Succinate transport via proton symport (SUCCt2r)
   H+ [extracellular space] + Succinate [extracellular space] ⇌ H+ [cytosol] + Succinate [cytosol]
   Genes: WP_011065686.1

43. Thymidine transport in via sodium symport (THMDt4)
   Sodium [extracellular space] + Thymidine [extracellular space] → Sodium [cytosol] + Thymidine [cytosol]
   Genes: WP_011065492.1

44. Thiamine transport in via proton symport (THMt2)
   H+ [extracellular space] + Thiamin [extracellular space] → H+ [cytosol] + Thiamin [cytosol]

45. Uridine transport in via proton symport (URIt2)
   H+ [extracellular space] + Uridine [extracellular space] → H+ [cytosol] + Uridine [cytosol]
   Genes: WP_011065492.1

46. Uridine transport in via sodium symport (URIt4)
   Sodium [extracellular space] + Uridine [extracellular space] → Sodium [cytosol] + Uridine [cytosol]
   Genes: WP_011065492.1